A KEGG organism pathway
Organism: Coregonus clupeaformis (lake whitefish) (Eukaryotes > Animals > Fishes > other Teleostei)
Derived from the reference map by orthology, which does not show that the pathway is active here.

Interactions and regulation (reference wiring, genes placed by orthology):
- 121531748 [IRAK4] binds myd88 and irak1.
- irak1 activates 121539482 [NFKBIA] group (121539482 [NFKBIA], 121544745 [NFKBIA], 121552951 [NFKBIA], 121567159 [NFKBIA]) by phosphorylation.
- 121539482 [NFKBIA] group binds rel.
- fbxw11b group (fbxw11b, 121532713 [FBXW1_11], 121543590 [FBXW1_11], 121579887 [FBXW1_11]) activates 121539482 [NFKBIA] group by ubiquitination.
- 121540085 [DUOX]/121568188 [DUOX] activates Hydrogen peroxide.
- mapk14a group (mapk14a, mapk12a, 121531434 [P38], 121537818 [P38], 121537833 [P38], 121538239 [P38], 121543539 [P38], 121543540 [P38], 121545919 [P38], 121545988 [P38], 121548693 [P38], 121548705 [P38], 121574773 [P38], 121578329 [P38]) activates atf2/121555148 [ATF2] by phosphorylation.
- ube2d2 group (ube2d2, 121530902 [UBE2D], 121532478 [UBE2D], 121533579 [UBE2D], 121542082 [UBE2D], 121543418 [UBE2D], 121544518 [UBE2D], 121546416 [UBE2D], 121553561 [UBE2D], 121553643 [UBE2D], 121579594 [UBE2D], 121583248 [UBE2D], 121584850 [UBE2D], 123480955 [UBE2D]) binds 121558449 [BIRC2_3]/121559716 [BIRC2_3].
- 121558449 [BIRC2_3]/121559716 [BIRC2_3] binds 121532253 [UBE2N] group (121532253 [UBE2N], 121543474 [UBE2N], 121543619 [UBE2N], 121576998 [UBE2N], 123489621 [UBE2N]).
- 121558449 [BIRC2_3]/121559716 [BIRC2_3] binds casp10 group (casp10, 121535655 [CASP8], 121554909 [CASP8], 121581147 [CASP8]) (ubiquitination).
- casp10 group binds 121557680 [FADD]/121573323 [FADD].
- 121539145 [MAP3K7] group (121539145 [MAP3K7], 121545052 [MAP3K7], 121549021 [MAP3K7], 121552876 [MAP3K7]) activates 121532559 [MAP2K7]/123481420 [MAP2K7] by phosphorylation.
- 121539145 [MAP3K7] group binds 121548996 [MAP3K7IP2]/121552425 [MAP3K7IP2].
- 121532559 [MAP2K7]/123481420 [MAP2K7] activates mapk10 group (mapk10, 121539343 [JNK], 121541973 [JNK], 121544682 [JNK], 121547071 [JNK], 121553311 [JNK], 121568416 [JNK], 121582737 [JNK]) by phosphorylation.
- 121573284 [IKBKB] activates 121532452 [NFKB1]/121543405 [NFKB1] by phosphorylation.
- faf1/121540245 [FAF1] inhibits 121532452 [NFKB1]/121543405 [NFKB1].

Genes:
- 121570509: N-acetylmuramoyl-L-alanine amidase [K01446]
- 121557680: FAS-associated death domain protein-like [K02373]
- 121573323: FAS-associated death domain protein-like [K02373]
- 121532452: nuclear factor NF-kappa-B p105 subunit [K02580]
- 121543405: nuclear factor NF-kappa-B p105 subunit [K02580]
- 121532713: F-box and WD-40 domain protein 1/11 [K03362]
- 121543590: F-box and WD-40 domain protein 1/11 [K03362]
- fbxw11b (121573776): F-box and WD repeat domain-containing 11-B [K03362]
- 121579887: F-box and WD-40 domain protein 1/11 [K03362]
- 121535655: caspase-8 [K04398; EC 3.4.22.61]
- casp10 (121536756): caspase-8 [K04398; EC 3.4.22.61]
- 121554909: LOW QUALITY PROTEIN: caspase-8 [K04398; EC 3.4.22.61]
- 121581147: caspase-8 [K04398; EC 3.4.22.61]
- 121548996: TGF-beta-activated kinase 1 and MAP3K7-binding protein 2 isoform X1 [K04404]
- 121552425: TGF-beta-activated kinase 1 and MAP3K7-binding protein 2-like isoform X1 [K04404]
- 121539145: mitogen-activated protein kinase kinase kinase 7-like [K04427; EC 2.7.11.25]
- 121545052: mitogen-activated protein kinase kinase kinase 7 [K04427; EC 2.7.11.25]
- 121549021: mitogen-activated protein kinase kinase kinase 7 isoform X1 [K04427; EC 2.7.11.25]
- 121552876: mitogen-activated protein kinase kinase kinase 7-like isoform X1 [K04427; EC 2.7.11.25]
- 121540796: mitogen-activated protein kinase kinase kinase 4 isoform X1 [K04428; EC 2.7.11.25]
- 121554627: mitogen-activated protein kinase kinase kinase 4-like isoform X3 [K04428; EC 2.7.11.25]
- 121532559: dual specificity mitogen-activated protein kinase kinase 7 isoform X1 [K04431; EC 2.7.12.2]
- 123481420: dual specificity mitogen-activated protein kinase kinase 7-like isoform X1 [K04431; EC 2.7.12.2]
- 121539343: mitogen-activated protein kinase 8 isoform X1 [K04440; EC 2.7.11.24]
- 121541973: mitogen-activated protein kinase 9 [K04440; EC 2.7.11.24]
- 121544682: mitogen-activated protein kinase 9-like isoform X1 [K04440; EC 2.7.11.24]
- 121547071: mitogen-activated protein kinase 8 isoform X1 [K04440; EC 2.7.11.24]
- 121553311: mitogen-activated protein kinase 8 isoform X1 [K04440; EC 2.7.11.24]
- 121568416: mitogen-activated protein kinase 8 isoform X1 [K04440; EC 2.7.11.24]
- mapk10 (121573400): mitogen-activated protein kinase 10 isoform X1 [K04440; EC 2.7.11.24]
- 121582737: mitogen-activated protein kinase 10 isoform X1 [K04440; EC 2.7.11.24]
- 121531434: mitogen-activated protein kinase 12-like [K04441; EC 2.7.11.24]
- 121537818: mitogen-activated protein kinase 14A-like isoform X1 [K04441; EC 2.7.11.24]
- 121537833: mitogen-activated protein kinase 14A isoform X1 [K04441; EC 2.7.11.24]
- 121538239: mitogen-activated protein kinase 13 isoform X1 [K04441; EC 2.7.11.24]
- 121543539: mitogen-activated protein kinase 12-like isoform X1 [K04441; EC 2.7.11.24]
- 121543540: mitogen-activated protein kinase 11-like [K04441; EC 2.7.11.24]
- mapk14a (121545911): mitogen-activated protein kinase 14A isoform X1 [K04441; EC 2.7.11.24]
- 121545919: mitogen-activated protein kinase 12-like isoform X1 [K04441; EC 2.7.11.24]
- 121545988: mitogen-activated protein kinase 13-like [K04441; EC 2.7.11.24]
- 121548693: mitogen-activated protein kinase 11 isoform X1 [K04441; EC 2.7.11.24]
- 121548705: mitogen-activated protein kinase 12 isoform X1 [K04441; EC 2.7.11.24]
- 121574773: mitogen-activated protein kinase 14A [K04441; EC 2.7.11.24]
- mapk12a (121576985): mitogen-activated protein kinase 12 [K04441; EC 2.7.11.24]
- 121578329: mitogen-activated protein kinase 14A [K04441; EC 2.7.11.24]
- 121533346: transcription factor AP-1-like [K04448]
- 121535574: transcription factor AP-1-like [K04448]
- 121539880: transcription factor AP-1-like [K04448]
- 121573366: transcription factor AP-1-like [K04448]
- 121581081: transcription factor AP-1 [K04448]
- 121583151: transcription factor AP-1-like [K04448]
- atf2 (121536772): cyclic AMP-dependent transcription factor ATF-2 [K04450]
- 121555148: cyclic AMP-dependent transcription factor ATF-2 [K04450]
- myd88 (121569950): myeloid differentiation primary response protein MyD88 [K04729]
- irak1 (121546177): interleukin-1 receptor-associated kinase 1 isoform X1 [K04730; EC 2.7.11.1]
- 121531748: interleukin-1 receptor-associated kinase 4 [K04733; EC 2.7.11.1]
- 121539482: NF-kappa-B inhibitor alpha-like [K04734]
- 121544745: NF-kappa-B inhibitor alpha-like [K04734]
- 121552951: NF-kappa-B inhibitor alpha [K04734]
- 121567159: NF-kappa-B inhibitor alpha [K04734]
- 121530902: ubiquitin-conjugating enzyme E2 D [K06689; EC 2.3.2.23]
- 121532478: ubiquitin-conjugating enzyme E2 D [K06689; EC 2.3.2.23]
- 121533579: ubiquitin-conjugating enzyme E2 D [K06689; EC 2.3.2.23]
- ube2d2 (121539835): ubiquitin-conjugating enzyme E2 D2 [K06689; EC 2.3.2.23]
- 121542082: ubiquitin-conjugating enzyme E2 D [K06689; EC 2.3.2.23]
- 121543418: ubiquitin-conjugating enzyme E2 D [K06689; EC 2.3.2.23]
- 121544518: ubiquitin-conjugating enzyme E2 D [K06689; EC 2.3.2.23]
- 121546416: ubiquitin-conjugating enzyme E2 D [K06689; EC 2.3.2.23]
- 121553561: ubiquitin-conjugating enzyme E2 D [K06689; EC 2.3.2.23]
- 121553643: ubiquitin-conjugating enzyme E2 D [K06689; EC 2.3.2.23]
- 121579594: ubiquitin-conjugating enzyme E2 D [K06689; EC 2.3.2.23]
- 121583248: ubiquitin-conjugating enzyme E2 D [K06689; EC 2.3.2.23]
- 121584850: ubiquitin-conjugating enzyme E2 D [K06689; EC 2.3.2.23]
- 123480955: ubiquitin-conjugating enzyme E2 D [K06689; EC 2.3.2.23]
- 121573284: inhibitor of nuclear factor kappa-B kinase subunit beta [K07209; EC 2.7.11.10]
- rel (121572914): c-Rel proto-oncogene protein [K09254]
- 121532253: ubiquitin-conjugating enzyme E2 N [K10580; EC 2.3.2.23]
- 121543474: ubiquitin-conjugating enzyme E2 N [K10580; EC 2.3.2.23]
- 121543619: ubiquitin-conjugating enzyme E2 N [K10580; EC 2.3.2.23]
- 121576998: ubiquitin-conjugating enzyme E2 N [K10580; EC 2.3.2.23]
- 123489621: ubiquitin-conjugating enzyme E2 N [K10580; EC 2.3.2.23]
- 121540085: dual oxidase 1 [K13411; EC 1.6.3.1, 1.11.1.-]
- 121568188: dual oxidase 2-like [K13411; EC 1.6.3.1, 1.11.1.-]
- 121558449: baculoviral IAP repeat-containing protein 2/3 [K16060]
- 121559716: baculoviral IAP repeat-containing protein 2/3 [K16060]
- faf1 (121533409): FAS-associated factor 1 [K20703]
- 121540245: FAS-associated factor 1 [K20703]

The pathway described above: Toll and Imd signaling pathway - Coregonus clupeaformis (lake whitefish)
KEGG pathway cclu04624
Class: Organismal Systems > Immune system
